Lipoprotein biosynthesis (signal peptide cleavage) in Thermomonospora curvata DSM 43183

Class: Protein modification. Proteins placed by automatic annotation (unreviewed entries).

Other members. Genes: lspA (Tcur_2912, D1A7T4)
